A KEGG organism pathway
Organism: Legionella pneumophila Corby (Prokaryotes > Bacteria > other Gammaproteobacteria > Legionella)
Genes are placed on KEGG's reference pathway by orthology. The organism may not use every step.

[Reaction sequence 1 (genes listed for only part of it)]
Step 1: Chorismate <=> 4-Hydroxybenzoate. Reaction R01302. No gene is listed for this step.
Step 2: 4-Hydroxybenzoate + all-trans-Polyprenyl diphosphate => 4-Hydroxy-3-polyprenylbenzoate. all-trans-Polyprenyl diphosphate + 4-Hydroxybenzoate <=> 4-Hydroxy-3-polyprenylbenzoate + Diphosphate (R05000, EC 2.5.1.39). Catalysed by 4-hydroxybenzoate polyprenyltransferase: ubiA (LPC_0846).
Step 3: 4-Hydroxy-3-polyprenylbenzoate => 2-Polyprenylphenol. 2-Polyprenylphenol + CO2 <=> 4-Hydroxy-3-polyprenylbenzoate (R04985, EC 4.1.1.98). Catalysed by 4-hydroxy-3-polyprenylbenzoate decarboxylase: ubiD (LPC_3239); flavin prenyltransferase: ubiX (LPC_3169).
Step 4: 2-Polyprenylphenol => 2-Polyprenyl-6-hydroxyphenol. 2-Polyprenylphenol + NADPH + H+ + Oxygen <=> 2-Polyprenyl-6-hydroxyphenol + NADP+ + H2O (R08768, EC 1.14.13.240). Catalysed by 2-polyprenylphenol 6-hydroxylase: LPC_0101.
Step 5: 2-Polyprenyl-6-hydroxyphenol => 2-Polyprenyl-6-methoxyphenol. 2-Polyprenyl-6-hydroxyphenol + S-Adenosyl-L-methionine <=> 2-Polyprenyl-6-methoxyphenol + S-Adenosyl-L-homocysteine (R08769, EC 2.1.1.222). Catalysed by 2-polyprenyl-6-hydroxyphenyl methylase / 3-demethylubiquinone-9 3-methyltransferase: ubiG (LPC_1128).
Step 6: 2-Polyprenyl-6-methoxyphenol => 2-Methoxy-6-all-trans-polyprenyl-1,4-benzoquinol. 2-Polyprenyl-6-methoxyphenol + Oxygen <=> 2-Methoxy-6-all-trans-polyprenyl-1,4-benzoquinol + H2O (R12658, EC 1.14.13.-). Catalysed by 2-octaprenyl-6-methoxyphenol hydroxylase: ubiH (LPC_0100).
Step 7: 2-Methoxy-6-all-trans-polyprenyl-1,4-benzoquinol => 5-Methoxy-2-methyl-3-(all-trans-polyprenyl)benzene-1,4-diol. S-Adenosyl-L-methionine + 2-Methoxy-6-all-trans-polyprenyl-1,4-benzoquinol <=> S-Adenosyl-L-homocysteine + 5-Methoxy-2-methyl-3-(all-trans-polyprenyl)benzene-1,4-diol (R09737, EC 2.1.1.201). Catalysed by demethylmenaquinone methyltransferase / 2-methoxy-6-polyprenyl-1,4-benzoquinol methylase: ubiE (LPC_3203).
Step 8: 5-Methoxy-2-methyl-3-(all-trans-polyprenyl)benzene-1,4-diol => 3-Demethylubiquinol. 5-Methoxy-2-methyl-3-(all-trans-polyprenyl)benzene-1,4-diol + Reduced acceptor + Oxygen <=> 3-Demethylubiquinol + Acceptor + H2O (R12067, EC 1.14.99.60). Catalysed by 3-demethoxyubiquinol 3-hydroxylase: LPC_0029.
Step 9: 3-Demethylubiquinol => Ubiquinol. S-Adenosyl-L-methionine + 3-Demethylubiquinol <=> S-Adenosyl-L-homocysteine + Ubiquinol (R12657, EC 2.1.1.64). Catalysed by 2-polyprenyl-6-hydroxyphenyl methylase / 3-demethylubiquinone-9 3-methyltransferase: ubiG.

[Further reactions]
Demethylmenaquinol => Menaquinol. Demethylmenaquinol + S-Adenosyl-L-methionine <=> Menaquinol + S-Adenosyl-L-homocysteine (R09736, EC 2.1.1.163). Catalysed by demethylmenaquinone methyltransferase / 2-methoxy-6-polyprenyl-1,4-benzoquinol methylase: ubiE.
Phylloquinone => Phylloquinol. Phylloquinone + NADH + H+ <=> Phylloquinol + NAD+ (R03816, EC 1.6.5.2). Catalysed by NAD(P)H dehydrogenase (quinone): wrbA (LPC_2648).
Links 2-Polyprenyl-3-methyl-6-methoxy-1,4-benzoquinone and 2-Polyprenyl-3-methyl-5-hydroxy-6-methoxy-1,4-benzoquinone. 2-Polyprenyl-3-methyl-6-methoxy-1,4-benzoquinone + Reduced acceptor + Oxygen <=> 2-Polyprenyl-3-methyl-5-hydroxy-6-methoxy-1,4-benzoquinone + Acceptor + H2O (R08775, EC 1.14.13.-). Catalysed by 3-demethoxyubiquinol 3-hydroxylase: LPC_0029.
Menaquinone => Menaquinol. Menaquinone + H+ + NADH <=> Menaquinol + NAD+ (R02964, EC 1.6.5.2). Catalysed by NAD(P)H dehydrogenase (quinone): wrbA.
3-(4-Hydroxyphenyl)pyruvate => Homogentisate. 3-(4-Hydroxyphenyl)pyruvate + Oxygen <=> Homogentisate + CO2 (R02521, EC 1.13.11.27). Catalysed by 4-hydroxyphenylpyruvate dioxygenase: hpd (LPC_1747).
2-Polyprenyl-6-methoxyphenol + Oxygen <=> 2-Polyprenyl-6-methoxy-1,4-benzoquinone + H2O (R08773, EC 1.14.13.-). Catalysed by 2-octaprenyl-6-methoxyphenol hydroxylase: ubiH.
2-Polyprenyl-6-methoxy-1,4-benzoquinone + S-Adenosyl-L-methionine <=> 2-Polyprenyl-3-methyl-6-methoxy-1,4-benzoquinone + S-Adenosyl-L-homocysteine (R08774). Catalysed by demethylmenaquinone methyltransferase / 2-methoxy-6-polyprenyl-1,4-benzoquinol methylase: ubiE.

The pathway described above: Ubiquinone and other terpenoid-quinone biosynthesis - Legionella pneumophila Corby
KEGG pathway lpc00130
Class: Metabolism > Metabolism of cofactors and vitamins
